Dimethylallyl diphosphate biosynthesis in Heyndrickxia sporothermodurans

Class: Isoprenoid biosynthesis. Proteins placed by automatic annotation (unreviewed entries).

Sub-pathway: dimethylallyl diphosphate from (2E)-4-hydroxy-3-methylbutenyl diphosphate
Step 1 of 1: 4-hydroxy-3-methylbut-2-enyl diphosphate reductase (EC 1.17.7.4). Genes: ispH (B4102_1478, A0A150LH52)
  dimethylallyl diphosphate + 2 oxidized [2Fe-2S]-[ferredoxin] + H2O = (2E)-4-hydroxy-3-methylbut-2-enyl diphosphate + 2 reduced [2Fe-2S]-[ferredoxin] + 2 H(+) [RHEA:24825]
  isopentenyl diphosphate + 2 oxidized [2Fe-2S]-[ferredoxin] + H2O = (2E)-4-hydroxy-3-methylbut-2-enyl diphosphate + 2 reduced [2Fe-2S]-[ferredoxin] + 2 H(+) [RHEA:24488]
